GAPFILLING (hanpo-GEM): Reactions with no subsystem (part 8 of 16)
Organism: Ogataea polymorpha
2194 reactions and 362 genes.

1058. CDP-diacylglycerol syntase (1-18:0, 2-18:1), ER membrane (t_0283)
   H+ + phosphatidate (1-18:0, 2-18:1) + CTP <=> diphosphate + CDP-diacylglycerol (1-18:0, 2-18:1, 3-16:0)  (endoplasmic reticulum membrane)
   Genes: Hanpo2_80848
   Note: Included by getModelFromHomology

1059. CDP-diacylglycerol syntase (1-18:1, 2-18:1), ER membrane (t_0284)
   H+ + phosphatidate (1-18:1, 2-18:1) + CTP <=> diphosphate + CDP-diacylglycerol (1-18:1, 2-18:1, 3-16:0)  (endoplasmic reticulum membrane)
   Genes: Hanpo2_80848
   Note: Included by getModelFromHomology

1060. CDP-diacylglycerol syntase (1-18:0, 2-18:1), ER membrane (t_0294)
   H+ + phosphatidate (1-18:0, 2-18:1) + CTP <=> diphosphate + CDP-diacylglycerol (1-18:0, 2-18:1, 3-18:0)  (endoplasmic reticulum membrane)
   Genes: Hanpo2_80848
   Note: Included by getModelFromHomology

1061. CDP-diacylglycerol syntase (1-18:1, 2-18:1), ER membrane (t_0295)
   H+ + phosphatidate (1-18:1, 2-18:1) + CTP <=> diphosphate + CDP-diacylglycerol (1-18:1, 2-18:1, 3-18:0)  (endoplasmic reticulum membrane)
   Genes: Hanpo2_80848
   Note: Included by getModelFromHomology

1062. CDP-diacylglycerol syntase (1-18:1, 2-18:1), ER membrane (t_0303)
   H+ + phosphatidate (1-18:1, 2-18:1) + CTP <=> diphosphate + CDP-diacylglycerol (1-18:1, 2-18:1, 3-18:1)  (endoplasmic reticulum membrane)
   Genes: Hanpo2_80848
   Note: Included by getModelFromHomology

1063. CMP transport, cytoplasm-ER membrane (r_3540)
   CMP [cytoplasm] <=> CMP [endoplasmic reticulum membrane]
   Note: Modeling reaction required for intercellular transport, gene unknown

1064. CDP-ethanolamine transport, cytoplasm-ER membrane (r_3541)
   CDP-ethanolamine [cytoplasm] <=> CDP-ethanolamine [endoplasmic reticulum membrane]
   Note: Modeling reaction required for intercellular transport, gene unknown

1065. CDP-choline transport, cytoplasm-ER membrane (r_3542)
   CDP-choline [cytoplasm] <=> CDP-choline [endoplasmic reticulum membrane]
   Note: Modeling reaction required for intercellular transport, gene unknown

1066. ATP transport, cytoplasm-ER membrane (r_3543)
   ATP [cytoplasm] <=> ATP [endoplasmic reticulum membrane]
   Note: Modeling reaction required for intercellular transport, gene unknown

1067. AMP transport, cytoplasm-ER membrane (r_3544)
   AMP [cytoplasm] <=> AMP [endoplasmic reticulum membrane]
   Note: Modeling reaction required for intercellular transport, gene unknown

1068. 1-phosphatidyl-1D-myo-inositol (1-16:0, 2-16:1) transport, cytoplasm-ER membrane (r_3562)
   1-phosphatidyl-1D-myo-inositol (1-16:0, 2-16:1) [cytoplasm] <=> 1-phosphatidyl-1D-myo-inositol (1-16:0, 2-16:1) [endoplasmic reticulum membrane]
   Note: Modeling reaction required for intercellular transport, gene unknown

1069. 1-phosphatidyl-1D-myo-inositol (1-16:0, 2-16:1) transport, ER membrane-Golgi membrane (r_3805)
   1-phosphatidyl-1D-myo-inositol (1-16:0, 2-16:1) [endoplasmic reticulum membrane] <=> 1-phosphatidyl-1D-myo-inositol (1-16:0, 2-16:1) [Golgi membrane]
   Note: Modeling reaction required for intercellular transport, gene unknown

1070. inositolphosphotransferase (PI (1-16:0, 2-16:1) MIPC-A (C24)) (r_3348), EC 2.-.-.-
   mannosylinositol phosphorylceramide A (C24) [Golgi] + 1-phosphatidyl-1D-myo-inositol (1-16:0, 2-16:1) [Golgi membrane] => inositol phosphomannosylinositol phosphoceramide A (C24) [Golgi] + diglyceride (1-16:0, 2-16:1) [Golgi membrane]
   Genes: Hanpo2_16414 or Hanpo2_16571 or Hanpo2_41957
   Note: Included by getModelFromHomology

1071. M(IP)2C transport (r_1920)
   inositol phosphomannosylinositol phosphoceramide A (C24) [Golgi] <=> inositol phosphomannosylinositol phosphoceramide A (C24) [endoplasmic reticulum]
   Note: Modeling reaction required for intercellular transport, gene unknown

1072. inositolphosphotransferase (PI (1-16:0, 2-16:1) MIPC-A (C26)) (r_3356), EC 2.-.-.-
   mannosylinositol phosphorylceramide A (C26) [Golgi] + 1-phosphatidyl-1D-myo-inositol (1-16:0, 2-16:1) [Golgi membrane] => inositol phosphomannosylinositol phosphoceramide A (C26) [Golgi] + diglyceride (1-16:0, 2-16:1) [Golgi membrane]
   Genes: Hanpo2_16414 or Hanpo2_16571 or Hanpo2_41957
   Note: Included by getModelFromHomology

1073. M(IP)2C transport (r_1925)
   inositol phosphomannosylinositol phosphoceramide A (C26) [Golgi] <=> inositol phosphomannosylinositol phosphoceramide A (C26) [endoplasmic reticulum]
   Note: Modeling reaction required for intercellular transport, gene unknown

1074. inositolphosphotransferase (PI (1-16:0, 2-16:1) MIPC-B' (C24)) (r_3364), EC 2.-.-.-
   mannosylinositol phosphorylceramide B' (C24) [Golgi] + 1-phosphatidyl-1D-myo-inositol (1-16:0, 2-16:1) [Golgi membrane] => inositol phosphomannosylinositol phosphoceramide B' (C24) [Golgi] + diglyceride (1-16:0, 2-16:1) [Golgi membrane]
   Genes: Hanpo2_16414 or Hanpo2_16571 or Hanpo2_41957
   Note: Included by getModelFromHomology

1075. M(IP)2C transport (r_1922)
   inositol phosphomannosylinositol phosphoceramide B' (C24) [Golgi] <=> inositol phosphomannosylinositol phosphoceramide B' (C24) [endoplasmic reticulum]
   Note: Modeling reaction required for intercellular transport, gene unknown

1076. inositolphosphotransferase (PI (1-16:0, 2-16:1) MIPC-B' (C26)) (r_3372), EC 2.-.-.-
   mannosylinositol phosphorylceramide B' (C26) [Golgi] + 1-phosphatidyl-1D-myo-inositol (1-16:0, 2-16:1) [Golgi membrane] => inositol phosphomannosylinositol phosphoceramide B' (C26) [Golgi] + diglyceride (1-16:0, 2-16:1) [Golgi membrane]
   Genes: Hanpo2_16414 or Hanpo2_16571 or Hanpo2_41957
   Note: Included by getModelFromHomology

1077. M(IP)2C transport (r_1927)
   inositol phosphomannosylinositol phosphoceramide B' (C26) [Golgi] <=> inositol phosphomannosylinositol phosphoceramide B' (C26) [endoplasmic reticulum]
   Note: Modeling reaction required for intercellular transport, gene unknown

1078. inositolphosphotransferase (PI (1-16:0, 2-16:1) MIPC-B (C24)) (r_3380), EC 2.-.-.-
   mannosylinositol phosphorylceramide B (C24) [Golgi] + 1-phosphatidyl-1D-myo-inositol (1-16:0, 2-16:1) [Golgi membrane] => inositol phosphomannosylinositol phosphoceramide B (C24) [Golgi] + diglyceride (1-16:0, 2-16:1) [Golgi membrane]
   Genes: Hanpo2_16414 or Hanpo2_16571 or Hanpo2_41957
   Note: Included by getModelFromHomology

1079. M(IP)2C transport (r_1921)
   inositol phosphomannosylinositol phosphoceramide B (C24) [Golgi] <=> inositol phosphomannosylinositol phosphoceramide B (C24) [endoplasmic reticulum]
   Note: Modeling reaction required for intercellular transport, gene unknown

1080. inositolphosphotransferase (PI (1-16:0, 2-16:1) MIPC-B (C26)) (r_3388), EC 2.-.-.-
   mannosylinositol phosphorylceramide B (C26) [Golgi] + 1-phosphatidyl-1D-myo-inositol (1-16:0, 2-16:1) [Golgi membrane] => inositol phosphomannosylinositol phosphoceramide B (C26) [Golgi] + diglyceride (1-16:0, 2-16:1) [Golgi membrane]
   Genes: Hanpo2_16414 or Hanpo2_16571 or Hanpo2_41957
   Note: Included by getModelFromHomology

1081. M(IP)2C transport (r_1926)
   inositol phosphomannosylinositol phosphoceramide B (C26) [Golgi] <=> inositol phosphomannosylinositol phosphoceramide B (C26) [endoplasmic reticulum]
   Note: Modeling reaction required for intercellular transport, gene unknown

1082. inositolphosphotransferase (PI (1-16:0, 2-16:1) MIPC-C (C24)) (r_3396), EC 2.-.-.-
   mannosylinositol phosphorylceramide C (C24) [Golgi] + 1-phosphatidyl-1D-myo-inositol (1-16:0, 2-16:1) [Golgi membrane] => inositol phosphomannosylinositol phosphoceramide C (C24) [Golgi] + diglyceride (1-16:0, 2-16:1) [Golgi membrane]
   Genes: Hanpo2_16414 or Hanpo2_16571 or Hanpo2_41957
   Note: Included by getModelFromHomology

1083. M(IP)2C transport (r_1923)
   inositol phosphomannosylinositol phosphoceramide C (C24) [Golgi] <=> inositol phosphomannosylinositol phosphoceramide C (C24) [endoplasmic reticulum]
   Note: Modeling reaction required for intercellular transport, gene unknown

1084. inositolphosphotransferase (PI (1-16:0, 2-16:1) MIPC-C (C26)) (r_3404), EC 2.-.-.-
   mannosylinositol phosphorylceramide C (C26) [Golgi] + 1-phosphatidyl-1D-myo-inositol (1-16:0, 2-16:1) [Golgi membrane] => inositol phosphomannosylinositol phosphoceramide C (C26) [Golgi] + diglyceride (1-16:0, 2-16:1) [Golgi membrane]
   Genes: Hanpo2_16414 or Hanpo2_16571 or Hanpo2_41957
   Note: Included by getModelFromHomology

1085. M(IP)2C transport (r_1928)
   inositol phosphomannosylinositol phosphoceramide C (C26) [Golgi] <=> inositol phosphomannosylinositol phosphoceramide C (C26) [endoplasmic reticulum]
   Note: Modeling reaction required for intercellular transport, gene unknown

1086. inositolphosphotransferase (PI (1-16:0, 2-16:1) MIPC-D (C24)) (r_3412), EC 2.-.-.-
   mannosylinositol phosphorylceramide D (C24) [Golgi] + 1-phosphatidyl-1D-myo-inositol (1-16:0, 2-16:1) [Golgi membrane] => inositol phosphomannosylinositol phosphoceramide D (C24) [Golgi] + diglyceride (1-16:0, 2-16:1) [Golgi membrane]
   Genes: Hanpo2_16414 or Hanpo2_16571 or Hanpo2_41957
   Note: Included by getModelFromHomology

1087. M(IP)2C transport (r_1924)
   inositol phosphomannosylinositol phosphoceramide D (C24) [Golgi] <=> inositol phosphomannosylinositol phosphoceramide D (C24) [endoplasmic reticulum]
   Note: Modeling reaction required for intercellular transport, gene unknown

1088. inositolphosphotransferase (PI (1-16:0, 2-16:1) MIPC-D (C26)) (r_3420), EC 2.-.-.-
   mannosylinositol phosphorylceramide D (C26) [Golgi] + 1-phosphatidyl-1D-myo-inositol (1-16:0, 2-16:1) [Golgi membrane] => inositol phosphomannosylinositol phosphoceramide D (C26) [Golgi] + diglyceride (1-16:0, 2-16:1) [Golgi membrane]
   Genes: Hanpo2_16414 or Hanpo2_16571 or Hanpo2_41957
   Note: Included by getModelFromHomology

1089. M(IP)2C transport (r_1929)
   inositol phosphomannosylinositol phosphoceramide D (C26) [Golgi] <=> inositol phosphomannosylinositol phosphoceramide D (C26) [endoplasmic reticulum]
   Note: Modeling reaction required for intercellular transport, gene unknown

1090. IPC synthase (PI (1-16:0, 2-16:1) ceramide-1 (C24)) (r_3428), EC 2.-.-.-
   ceramide-1 (C24) [Golgi] + 1-phosphatidyl-1D-myo-inositol (1-16:0, 2-16:1) [Golgi membrane] => inositol-P-ceramide A (C24) [Golgi] + diglyceride (1-16:0, 2-16:1) [Golgi membrane]
   Genes: (Hanpo2_16688 and Hanpo2_16414) or Hanpo2_16571 or Hanpo2_41957
   Note: Included by getModelFromHomology

1091. IPC transport (r_1851)
   inositol-P-ceramide A (C24) [Golgi] <=> inositol-P-ceramide A (C24) [endoplasmic reticulum]
   Note: Modeling reaction required for intercellular transport, gene unknown

1092. IPC synthase (PI (1-16:0, 2-16:1) ceramide-1 (C26)) (r_3436), EC 2.-.-.-
   ceramide-1 (C26) [Golgi] + 1-phosphatidyl-1D-myo-inositol (1-16:0, 2-16:1) [Golgi membrane] => inositol-P-ceramide A (C26) [Golgi] + diglyceride (1-16:0, 2-16:1) [Golgi membrane]
   Genes: (Hanpo2_16688 and Hanpo2_16414) or Hanpo2_16571 or Hanpo2_41957
   Note: Included by getModelFromHomology

1093. IPC transport (r_1856)
   inositol-P-ceramide A (C26) [Golgi] <=> inositol-P-ceramide A (C26) [endoplasmic reticulum]
   Note: Modeling reaction required for intercellular transport, gene unknown

1094. IPC synthase (PI (1-16:0, 2-16:1) ceramide-2 (C24)) (r_3460), EC 2.-.-.-
   ceramide-2 (C24) [Golgi] + 1-phosphatidyl-1D-myo-inositol (1-16:0, 2-16:1) [Golgi membrane] => inositol-P-ceramide B (C24) [Golgi] + diglyceride (1-16:0, 2-16:1) [Golgi membrane]
   Genes: (Hanpo2_16688 and Hanpo2_16414) or Hanpo2_16571 or Hanpo2_41957
   Note: Included by getModelFromHomology

1095. IPC transport (r_1852)
   inositol-P-ceramide B (C24) [Golgi] <=> inositol-P-ceramide B (C24) [endoplasmic reticulum]
   Note: Modeling reaction required for intercellular transport, gene unknown

1096. IPC synthase (PI (1-16:0, 2-16:1) ceramide-2 (C26)) (r_3468), EC 2.-.-.-
   ceramide-2 (C26) [Golgi] + 1-phosphatidyl-1D-myo-inositol (1-16:0, 2-16:1) [Golgi membrane] => inositol-P-ceramide B (C26) [Golgi] + diglyceride (1-16:0, 2-16:1) [Golgi membrane]
   Genes: (Hanpo2_16688 and Hanpo2_16414) or Hanpo2_16571 or Hanpo2_41957
   Note: Included by getModelFromHomology

1097. IPC transport (r_1857)
   inositol-P-ceramide B (C26) [Golgi] <=> inositol-P-ceramide B (C26) [endoplasmic reticulum]
   Note: Modeling reaction required for intercellular transport, gene unknown

1098. IPC synthase (PI (1-16:0, 2-16:1) ceramide-4 (C24)) (r_3492), EC 2.-.-.-
   ceramide-4 (C24) [Golgi] + 1-phosphatidyl-1D-myo-inositol (1-16:0, 2-16:1) [Golgi membrane] => inositol-P-ceramide D (C24) [Golgi] + diglyceride (1-16:0, 2-16:1) [Golgi membrane]
   Genes: (Hanpo2_16688 and Hanpo2_16414) or Hanpo2_16571 or Hanpo2_41957
   Note: Included by getModelFromHomology

1099. IPC transport (r_1855)
   inositol-P-ceramide D (C24) [Golgi] <=> inositol-P-ceramide D (C24) [endoplasmic reticulum]
   Note: Modeling reaction required for intercellular transport, gene unknown

1100. IPC synthase (PI (1-16:0, 2-16:1) ceramide-4 (C26)) (r_3500), EC 2.-.-.-
   ceramide-4 (C26) [Golgi] + 1-phosphatidyl-1D-myo-inositol (1-16:0, 2-16:1) [Golgi membrane] => inositol-P-ceramide D (C26) [Golgi] + diglyceride (1-16:0, 2-16:1) [Golgi membrane]
   Genes: (Hanpo2_16688 and Hanpo2_16414) or Hanpo2_16571 or Hanpo2_41957
   Note: Included by getModelFromHomology

1101. IPC transport (r_1860)
   inositol-P-ceramide D (C26) [Golgi] <=> inositol-P-ceramide D (C26) [endoplasmic reticulum]
   Note: Modeling reaction required for intercellular transport, gene unknown

1102. 1-phosphatidyl-1D-myo-inositol (1-16:0, 2-16:1) transport, ER membrane-vacuolar membrane (r_3837)
   1-phosphatidyl-1D-myo-inositol (1-16:0, 2-16:1) [endoplasmic reticulum membrane] <=> 1-phosphatidyl-1D-myo-inositol (1-16:0, 2-16:1) [vacuolar membrane]
   Note: Modeling reaction required for intercellular transport, gene unknown

1103. 1-phosphatidyl-1D-myo-inositol (1-16:0, 2-16:1) transport, ER membrane-cell envelope (r_3869)
   1-phosphatidyl-1D-myo-inositol (1-16:0, 2-16:1) [endoplasmic reticulum membrane] <=> 1-phosphatidyl-1D-myo-inositol (1-16:0, 2-16:1) [cell envelope]
   Note: Modeling reaction required for intercellular transport, gene unknown

1104. 1-phosphatidyl-1D-myo-inositol (1-16:0, 2-16:1) transport, ER membrane-nucleus (r_3929)
   1-phosphatidyl-1D-myo-inositol (1-16:0, 2-16:1) [endoplasmic reticulum membrane] <=> 1-phosphatidyl-1D-myo-inositol (1-16:0, 2-16:1) [nucleus]
   Note: Modeling reaction required for intercellular transport, gene unknown

1105. 1-phosphatidyl-1D-myo-inositol (1-16:1, 2-16:1) transport, cytoplasm-ER membrane (r_3563)
   1-phosphatidyl-1D-myo-inositol (1-16:1, 2-16:1) [cytoplasm] <=> 1-phosphatidyl-1D-myo-inositol (1-16:1, 2-16:1) [endoplasmic reticulum membrane]
   Note: Modeling reaction required for intercellular transport, gene unknown

1106. 1-phosphatidyl-1D-myo-inositol (1-16:1, 2-16:1) transport, ER membrane-Golgi membrane (r_3806)
   1-phosphatidyl-1D-myo-inositol (1-16:1, 2-16:1) [endoplasmic reticulum membrane] <=> 1-phosphatidyl-1D-myo-inositol (1-16:1, 2-16:1) [Golgi membrane]
   Note: Modeling reaction required for intercellular transport, gene unknown

1107. inositolphosphotransferase (PI (1-16:1, 2-16:1) MIPC-A (C24)) (r_3349), EC 2.-.-.-
   mannosylinositol phosphorylceramide A (C24) [Golgi] + 1-phosphatidyl-1D-myo-inositol (1-16:1, 2-16:1) [Golgi membrane] => inositol phosphomannosylinositol phosphoceramide A (C24) [Golgi] + diglyceride (1-16:1, 2-16:1) [Golgi membrane]
   Genes: Hanpo2_16414 or Hanpo2_16571 or Hanpo2_41957
   Note: Included by getModelFromHomology

1108. inositolphosphotransferase (PI (1-16:1, 2-16:1) MIPC-A (C26)) (r_3357), EC 2.-.-.-
   mannosylinositol phosphorylceramide A (C26) [Golgi] + 1-phosphatidyl-1D-myo-inositol (1-16:1, 2-16:1) [Golgi membrane] => inositol phosphomannosylinositol phosphoceramide A (C26) [Golgi] + diglyceride (1-16:1, 2-16:1) [Golgi membrane]
   Genes: Hanpo2_16414 or Hanpo2_16571 or Hanpo2_41957
   Note: Included by getModelFromHomology

1109. inositolphosphotransferase (PI (1-16:1, 2-16:1) MIPC-B' (C24)) (r_3365), EC 2.-.-.-
   mannosylinositol phosphorylceramide B' (C24) [Golgi] + 1-phosphatidyl-1D-myo-inositol (1-16:1, 2-16:1) [Golgi membrane] => inositol phosphomannosylinositol phosphoceramide B' (C24) [Golgi] + diglyceride (1-16:1, 2-16:1) [Golgi membrane]
   Genes: Hanpo2_16414 or Hanpo2_16571 or Hanpo2_41957
   Note: Included by getModelFromHomology

1110. inositolphosphotransferase (PI (1-16:1, 2-16:1) MIPC-B' (C26)) (r_3373), EC 2.-.-.-
   mannosylinositol phosphorylceramide B' (C26) [Golgi] + 1-phosphatidyl-1D-myo-inositol (1-16:1, 2-16:1) [Golgi membrane] => inositol phosphomannosylinositol phosphoceramide B' (C26) [Golgi] + diglyceride (1-16:1, 2-16:1) [Golgi membrane]
   Genes: Hanpo2_16414 or Hanpo2_16571 or Hanpo2_41957
   Note: Included by getModelFromHomology

1111. inositolphosphotransferase (PI (1-16:1, 2-16:1) MIPC-B (C24)) (r_3381), EC 2.-.-.-
   mannosylinositol phosphorylceramide B (C24) [Golgi] + 1-phosphatidyl-1D-myo-inositol (1-16:1, 2-16:1) [Golgi membrane] => inositol phosphomannosylinositol phosphoceramide B (C24) [Golgi] + diglyceride (1-16:1, 2-16:1) [Golgi membrane]
   Genes: Hanpo2_16414 or Hanpo2_16571 or Hanpo2_41957
   Note: Included by getModelFromHomology

1112. inositolphosphotransferase (PI (1-16:1, 2-16:1) MIPC-B (C26)) (r_3389), EC 2.-.-.-
   mannosylinositol phosphorylceramide B (C26) [Golgi] + 1-phosphatidyl-1D-myo-inositol (1-16:1, 2-16:1) [Golgi membrane] => inositol phosphomannosylinositol phosphoceramide B (C26) [Golgi] + diglyceride (1-16:1, 2-16:1) [Golgi membrane]
   Genes: Hanpo2_16414 or Hanpo2_16571 or Hanpo2_41957
   Note: Included by getModelFromHomology

1113. inositolphosphotransferase (PI (1-16:1, 2-16:1) MIPC-C (C24)) (r_3397), EC 2.-.-.-
   mannosylinositol phosphorylceramide C (C24) [Golgi] + 1-phosphatidyl-1D-myo-inositol (1-16:1, 2-16:1) [Golgi membrane] => inositol phosphomannosylinositol phosphoceramide C (C24) [Golgi] + diglyceride (1-16:1, 2-16:1) [Golgi membrane]
   Genes: Hanpo2_16414 or Hanpo2_16571 or Hanpo2_41957
   Note: Included by getModelFromHomology

1114. inositolphosphotransferase (PI (1-16:1, 2-16:1) MIPC-C (C26)) (r_3405), EC 2.-.-.-
   mannosylinositol phosphorylceramide C (C26) [Golgi] + 1-phosphatidyl-1D-myo-inositol (1-16:1, 2-16:1) [Golgi membrane] => inositol phosphomannosylinositol phosphoceramide C (C26) [Golgi] + diglyceride (1-16:1, 2-16:1) [Golgi membrane]
   Genes: Hanpo2_16414 or Hanpo2_16571 or Hanpo2_41957
   Note: Included by getModelFromHomology

1115. inositolphosphotransferase (PI (1-16:1, 2-16:1) MIPC-D (C24)) (r_3413), EC 2.-.-.-
   mannosylinositol phosphorylceramide D (C24) [Golgi] + 1-phosphatidyl-1D-myo-inositol (1-16:1, 2-16:1) [Golgi membrane] => inositol phosphomannosylinositol phosphoceramide D (C24) [Golgi] + diglyceride (1-16:1, 2-16:1) [Golgi membrane]
   Genes: Hanpo2_16414 or Hanpo2_16571 or Hanpo2_41957
   Note: Included by getModelFromHomology

1116. inositolphosphotransferase (PI (1-16:1, 2-16:1) MIPC-D (C26)) (r_3421), EC 2.-.-.-
   mannosylinositol phosphorylceramide D (C26) [Golgi] + 1-phosphatidyl-1D-myo-inositol (1-16:1, 2-16:1) [Golgi membrane] => inositol phosphomannosylinositol phosphoceramide D (C26) [Golgi] + diglyceride (1-16:1, 2-16:1) [Golgi membrane]
   Genes: Hanpo2_16414 or Hanpo2_16571 or Hanpo2_41957
   Note: Included by getModelFromHomology

1117. IPC synthase (PI (1-16:1, 2-16:1) ceramide-1 (C24)) (r_3429), EC 2.-.-.-
   ceramide-1 (C24) [Golgi] + 1-phosphatidyl-1D-myo-inositol (1-16:1, 2-16:1) [Golgi membrane] => inositol-P-ceramide A (C24) [Golgi] + diglyceride (1-16:1, 2-16:1) [Golgi membrane]
   Genes: (Hanpo2_16688 and Hanpo2_16414) or Hanpo2_16571 or Hanpo2_41957
   Note: Included by getModelFromHomology

1118. IPC synthase (PI (1-16:1, 2-16:1) ceramide-1 (C26)) (r_3437), EC 2.-.-.-
   ceramide-1 (C26) [Golgi] + 1-phosphatidyl-1D-myo-inositol (1-16:1, 2-16:1) [Golgi membrane] => inositol-P-ceramide A (C26) [Golgi] + diglyceride (1-16:1, 2-16:1) [Golgi membrane]
   Genes: (Hanpo2_16688 and Hanpo2_16414) or Hanpo2_16571 or Hanpo2_41957
   Note: Included by getModelFromHomology

1119. IPC synthase (PI (1-16:1, 2-16:1) ceramide-2 (C24)) (r_3461), EC 2.-.-.-
   ceramide-2 (C24) [Golgi] + 1-phosphatidyl-1D-myo-inositol (1-16:1, 2-16:1) [Golgi membrane] => inositol-P-ceramide B (C24) [Golgi] + diglyceride (1-16:1, 2-16:1) [Golgi membrane]
   Genes: (Hanpo2_16688 and Hanpo2_16414) or Hanpo2_16571 or Hanpo2_41957
   Note: Included by getModelFromHomology

1120. IPC synthase (PI (1-16:1, 2-16:1) ceramide-2 (C26)) (r_3469), EC 2.-.-.-
   ceramide-2 (C26) [Golgi] + 1-phosphatidyl-1D-myo-inositol (1-16:1, 2-16:1) [Golgi membrane] => inositol-P-ceramide B (C26) [Golgi] + diglyceride (1-16:1, 2-16:1) [Golgi membrane]
   Genes: (Hanpo2_16688 and Hanpo2_16414) or Hanpo2_16571 or Hanpo2_41957
   Note: Included by getModelFromHomology

1121. IPC synthase (PI (1-16:1, 2-16:1) ceramide-4 (C24)) (r_3493), EC 2.-.-.-
   ceramide-4 (C24) [Golgi] + 1-phosphatidyl-1D-myo-inositol (1-16:1, 2-16:1) [Golgi membrane] => inositol-P-ceramide D (C24) [Golgi] + diglyceride (1-16:1, 2-16:1) [Golgi membrane]
   Genes: (Hanpo2_16688 and Hanpo2_16414) or Hanpo2_16571 or Hanpo2_41957
   Note: Included by getModelFromHomology

1122. IPC synthase (PI (1-16:1, 2-16:1) ceramide-4 (C26)) (r_3501), EC 2.-.-.-
   ceramide-4 (C26) [Golgi] + 1-phosphatidyl-1D-myo-inositol (1-16:1, 2-16:1) [Golgi membrane] => inositol-P-ceramide D (C26) [Golgi] + diglyceride (1-16:1, 2-16:1) [Golgi membrane]
   Genes: (Hanpo2_16688 and Hanpo2_16414) or Hanpo2_16571 or Hanpo2_41957
   Note: Included by getModelFromHomology

1123. 1-phosphatidyl-1D-myo-inositol (1-16:1, 2-16:1) transport, ER membrane-vacuolar membrane (r_3838)
   1-phosphatidyl-1D-myo-inositol (1-16:1, 2-16:1) [endoplasmic reticulum membrane] <=> 1-phosphatidyl-1D-myo-inositol (1-16:1, 2-16:1) [vacuolar membrane]
   Note: Modeling reaction required for intercellular transport, gene unknown

1124. 1-phosphatidyl-1D-myo-inositol (1-16:1, 2-16:1) transport, ER membrane-cell envelope (r_3870)
   1-phosphatidyl-1D-myo-inositol (1-16:1, 2-16:1) [endoplasmic reticulum membrane] <=> 1-phosphatidyl-1D-myo-inositol (1-16:1, 2-16:1) [cell envelope]
   Note: Modeling reaction required for intercellular transport, gene unknown

1125. 1-phosphatidyl-1D-myo-inositol (1-16:1, 2-16:1) transport, ER membrane-nucleus (r_3930)
   1-phosphatidyl-1D-myo-inositol (1-16:1, 2-16:1) [endoplasmic reticulum membrane] <=> 1-phosphatidyl-1D-myo-inositol (1-16:1, 2-16:1) [nucleus]
   Note: Modeling reaction required for intercellular transport, gene unknown

1126. 1-phosphatidyl-1D-myo-inositol (1-18:0, 2-16:1) transport, cytoplasm-ER membrane (r_3564)
   1-phosphatidyl-1D-myo-inositol (1-18:0, 2-16:1) [cytoplasm] <=> 1-phosphatidyl-1D-myo-inositol (1-18:0, 2-16:1) [endoplasmic reticulum membrane]
   Note: Modeling reaction required for intercellular transport, gene unknown

1127. 1-phosphatidyl-1D-myo-inositol (1-18:0, 2-16:1) transport, ER membrane-Golgi membrane (r_3807)
   1-phosphatidyl-1D-myo-inositol (1-18:0, 2-16:1) [endoplasmic reticulum membrane] <=> 1-phosphatidyl-1D-myo-inositol (1-18:0, 2-16:1) [Golgi membrane]
   Note: Modeling reaction required for intercellular transport, gene unknown

1128. inositolphosphotransferase (PI (1-18:0, 2-16:1) MIPC-A (C24)) (r_3350), EC 2.-.-.-
   mannosylinositol phosphorylceramide A (C24) [Golgi] + 1-phosphatidyl-1D-myo-inositol (1-18:0, 2-16:1) [Golgi membrane] => inositol phosphomannosylinositol phosphoceramide A (C24) [Golgi] + diglyceride (1-18:0, 2-16:1) [Golgi membrane]
   Genes: Hanpo2_16414 or Hanpo2_16571 or Hanpo2_41957
   Note: Included by getModelFromHomology

1129. inositolphosphotransferase (PI (1-18:0, 2-16:1) MIPC-A (C26)) (r_3358), EC 2.-.-.-
   mannosylinositol phosphorylceramide A (C26) [Golgi] + 1-phosphatidyl-1D-myo-inositol (1-18:0, 2-16:1) [Golgi membrane] => inositol phosphomannosylinositol phosphoceramide A (C26) [Golgi] + diglyceride (1-18:0, 2-16:1) [Golgi membrane]
   Genes: Hanpo2_16414 or Hanpo2_16571 or Hanpo2_41957
   Note: Included by getModelFromHomology

1130. inositolphosphotransferase (PI (1-18:0, 2-16:1) MIPC-B' (C24)) (r_3366), EC 2.-.-.-
   mannosylinositol phosphorylceramide B' (C24) [Golgi] + 1-phosphatidyl-1D-myo-inositol (1-18:0, 2-16:1) [Golgi membrane] => inositol phosphomannosylinositol phosphoceramide B' (C24) [Golgi] + diglyceride (1-18:0, 2-16:1) [Golgi membrane]
   Genes: Hanpo2_16414 or Hanpo2_16571 or Hanpo2_41957
   Note: Included by getModelFromHomology

1131. inositolphosphotransferase (PI (1-18:0, 2-16:1) MIPC-B' (C26)) (r_3374), EC 2.-.-.-
   mannosylinositol phosphorylceramide B' (C26) [Golgi] + 1-phosphatidyl-1D-myo-inositol (1-18:0, 2-16:1) [Golgi membrane] => inositol phosphomannosylinositol phosphoceramide B' (C26) [Golgi] + diglyceride (1-18:0, 2-16:1) [Golgi membrane]
   Genes: Hanpo2_16414 or Hanpo2_16571 or Hanpo2_41957
   Note: Included by getModelFromHomology

1132. inositolphosphotransferase (PI (1-18:0, 2-16:1) MIPC-B (C24)) (r_3382), EC 2.-.-.-
   mannosylinositol phosphorylceramide B (C24) [Golgi] + 1-phosphatidyl-1D-myo-inositol (1-18:0, 2-16:1) [Golgi membrane] => inositol phosphomannosylinositol phosphoceramide B (C24) [Golgi] + diglyceride (1-18:0, 2-16:1) [Golgi membrane]
   Genes: Hanpo2_16414 or Hanpo2_16571 or Hanpo2_41957
   Note: Included by getModelFromHomology

1133. inositolphosphotransferase (PI (1-18:0, 2-16:1) MIPC-B (C26)) (r_3390), EC 2.-.-.-
   mannosylinositol phosphorylceramide B (C26) [Golgi] + 1-phosphatidyl-1D-myo-inositol (1-18:0, 2-16:1) [Golgi membrane] => inositol phosphomannosylinositol phosphoceramide B (C26) [Golgi] + diglyceride (1-18:0, 2-16:1) [Golgi membrane]
   Genes: Hanpo2_16414 or Hanpo2_16571 or Hanpo2_41957
   Note: Included by getModelFromHomology

1134. inositolphosphotransferase (PI (1-18:0, 2-16:1) MIPC-C (C24)) (r_3398), EC 2.-.-.-
   mannosylinositol phosphorylceramide C (C24) [Golgi] + 1-phosphatidyl-1D-myo-inositol (1-18:0, 2-16:1) [Golgi membrane] => inositol phosphomannosylinositol phosphoceramide C (C24) [Golgi] + diglyceride (1-18:0, 2-16:1) [Golgi membrane]
   Genes: Hanpo2_16414 or Hanpo2_16571 or Hanpo2_41957
   Note: Included by getModelFromHomology

1135. inositolphosphotransferase (PI (1-18:0, 2-16:1) MIPC-C (C26)) (r_3406), EC 2.-.-.-
   mannosylinositol phosphorylceramide C (C26) [Golgi] + 1-phosphatidyl-1D-myo-inositol (1-18:0, 2-16:1) [Golgi membrane] => inositol phosphomannosylinositol phosphoceramide C (C26) [Golgi] + diglyceride (1-18:0, 2-16:1) [Golgi membrane]
   Genes: Hanpo2_16414 or Hanpo2_16571 or Hanpo2_41957
   Note: Included by getModelFromHomology

1136. inositolphosphotransferase (PI (1-18:0, 2-16:1) MIPC-D (C24)) (r_3414), EC 2.-.-.-
   mannosylinositol phosphorylceramide D (C24) [Golgi] + 1-phosphatidyl-1D-myo-inositol (1-18:0, 2-16:1) [Golgi membrane] => inositol phosphomannosylinositol phosphoceramide D (C24) [Golgi] + diglyceride (1-18:0, 2-16:1) [Golgi membrane]
   Genes: Hanpo2_16414 or Hanpo2_16571 or Hanpo2_41957
   Note: Included by getModelFromHomology

1137. inositolphosphotransferase (PI (1-18:0, 2-16:1) MIPC-D (C26)) (r_3422), EC 2.-.-.-
   mannosylinositol phosphorylceramide D (C26) [Golgi] + 1-phosphatidyl-1D-myo-inositol (1-18:0, 2-16:1) [Golgi membrane] => inositol phosphomannosylinositol phosphoceramide D (C26) [Golgi] + diglyceride (1-18:0, 2-16:1) [Golgi membrane]
   Genes: Hanpo2_16414 or Hanpo2_16571 or Hanpo2_41957
   Note: Included by getModelFromHomology

1138. IPC synthase (PI (1-18:0, 2-16:1) ceramide-1 (C24)) (r_3430), EC 2.-.-.-
   ceramide-1 (C24) [Golgi] + 1-phosphatidyl-1D-myo-inositol (1-18:0, 2-16:1) [Golgi membrane] => inositol-P-ceramide A (C24) [Golgi] + diglyceride (1-18:0, 2-16:1) [Golgi membrane]
   Genes: (Hanpo2_16688 and Hanpo2_16414) or Hanpo2_16571 or Hanpo2_41957
   Note: Included by getModelFromHomology

1139. IPC synthase (PI (1-18:0, 2-16:1) ceramide-1 (C26)) (r_3438), EC 2.-.-.-
   ceramide-1 (C26) [Golgi] + 1-phosphatidyl-1D-myo-inositol (1-18:0, 2-16:1) [Golgi membrane] => inositol-P-ceramide A (C26) [Golgi] + diglyceride (1-18:0, 2-16:1) [Golgi membrane]
   Genes: (Hanpo2_16688 and Hanpo2_16414) or Hanpo2_16571 or Hanpo2_41957
   Note: Included by getModelFromHomology

1140. IPC synthase (PI (1-18:0, 2-16:1) ceramide-2 (C24)) (r_3462), EC 2.-.-.-
   ceramide-2 (C24) [Golgi] + 1-phosphatidyl-1D-myo-inositol (1-18:0, 2-16:1) [Golgi membrane] => inositol-P-ceramide B (C24) [Golgi] + diglyceride (1-18:0, 2-16:1) [Golgi membrane]
   Genes: (Hanpo2_16688 and Hanpo2_16414) or Hanpo2_16571 or Hanpo2_41957
   Note: Included by getModelFromHomology

1141. IPC synthase (PI (1-18:0, 2-16:1) ceramide-2 (C26)) (r_3470), EC 2.-.-.-
   ceramide-2 (C26) [Golgi] + 1-phosphatidyl-1D-myo-inositol (1-18:0, 2-16:1) [Golgi membrane] => inositol-P-ceramide B (C26) [Golgi] + diglyceride (1-18:0, 2-16:1) [Golgi membrane]
   Genes: (Hanpo2_16688 and Hanpo2_16414) or Hanpo2_16571 or Hanpo2_41957
   Note: Included by getModelFromHomology

1142. IPC synthase (PI (1-18:0, 2-16:1) ceramide-4 (C24)) (r_3494), EC 2.-.-.-
   ceramide-4 (C24) [Golgi] + 1-phosphatidyl-1D-myo-inositol (1-18:0, 2-16:1) [Golgi membrane] => inositol-P-ceramide D (C24) [Golgi] + diglyceride (1-18:0, 2-16:1) [Golgi membrane]
   Genes: (Hanpo2_16688 and Hanpo2_16414) or Hanpo2_16571 or Hanpo2_41957
   Note: Included by getModelFromHomology

1143. IPC synthase (PI (1-18:0, 2-16:1) ceramide-4 (C26)) (r_3502), EC 2.-.-.-
   ceramide-4 (C26) [Golgi] + 1-phosphatidyl-1D-myo-inositol (1-18:0, 2-16:1) [Golgi membrane] => inositol-P-ceramide D (C26) [Golgi] + diglyceride (1-18:0, 2-16:1) [Golgi membrane]
   Genes: (Hanpo2_16688 and Hanpo2_16414) or Hanpo2_16571 or Hanpo2_41957
   Note: Included by getModelFromHomology

1144. 1-phosphatidyl-1D-myo-inositol (1-18:0, 2-16:1) transport, ER membrane-vacuolar membrane (r_3839)
   1-phosphatidyl-1D-myo-inositol (1-18:0, 2-16:1) [endoplasmic reticulum membrane] <=> 1-phosphatidyl-1D-myo-inositol (1-18:0, 2-16:1) [vacuolar membrane]
   Note: Modeling reaction required for intercellular transport, gene unknown

1145. 1-phosphatidyl-1D-myo-inositol (1-18:0, 2-16:1) transport, ER membrane-cell envelope (r_3871)
   1-phosphatidyl-1D-myo-inositol (1-18:0, 2-16:1) [endoplasmic reticulum membrane] <=> 1-phosphatidyl-1D-myo-inositol (1-18:0, 2-16:1) [cell envelope]
   Note: Modeling reaction required for intercellular transport, gene unknown

1146. 1-phosphatidyl-1D-myo-inositol (1-18:0, 2-16:1) transport, ER membrane-nucleus (r_3931)
   1-phosphatidyl-1D-myo-inositol (1-18:0, 2-16:1) [endoplasmic reticulum membrane] <=> 1-phosphatidyl-1D-myo-inositol (1-18:0, 2-16:1) [nucleus]
   Note: Modeling reaction required for intercellular transport, gene unknown

1147. 1-phosphatidyl-1D-myo-inositol (1-18:1, 2-16:1) transport, cytoplasm-ER membrane (r_3565)
   1-phosphatidyl-1D-myo-inositol (1-18:1, 2-16:1) [cytoplasm] <=> 1-phosphatidyl-1D-myo-inositol (1-18:1, 2-16:1) [endoplasmic reticulum membrane]
   Note: Modeling reaction required for intercellular transport, gene unknown

1148. 1-phosphatidyl-1D-myo-inositol (1-18:1, 2-16:1) transport, ER membrane-Golgi membrane (r_3808)
   1-phosphatidyl-1D-myo-inositol (1-18:1, 2-16:1) [endoplasmic reticulum membrane] <=> 1-phosphatidyl-1D-myo-inositol (1-18:1, 2-16:1) [Golgi membrane]
   Note: Modeling reaction required for intercellular transport, gene unknown

1149. inositolphosphotransferase (PI (1-18:1, 2-16:1) MIPC-A (C24)) (r_3351), EC 2.-.-.-
   mannosylinositol phosphorylceramide A (C24) [Golgi] + 1-phosphatidyl-1D-myo-inositol (1-18:1, 2-16:1) [Golgi membrane] => inositol phosphomannosylinositol phosphoceramide A (C24) [Golgi] + diglyceride (1-18:1, 2-16:1) [Golgi membrane]
   Genes: Hanpo2_16414 or Hanpo2_16571 or Hanpo2_41957
   Note: Included by getModelFromHomology

1150. inositolphosphotransferase (PI (1-18:1, 2-16:1) MIPC-A (C26)) (r_3359), EC 2.-.-.-
   mannosylinositol phosphorylceramide A (C26) [Golgi] + 1-phosphatidyl-1D-myo-inositol (1-18:1, 2-16:1) [Golgi membrane] => inositol phosphomannosylinositol phosphoceramide A (C26) [Golgi] + diglyceride (1-18:1, 2-16:1) [Golgi membrane]
   Genes: Hanpo2_16414 or Hanpo2_16571 or Hanpo2_41957
   Note: Included by getModelFromHomology

1151. inositolphosphotransferase (PI (1-18:1, 2-16:1) MIPC-B' (C24)) (r_3367), EC 2.-.-.-
   mannosylinositol phosphorylceramide B' (C24) [Golgi] + 1-phosphatidyl-1D-myo-inositol (1-18:1, 2-16:1) [Golgi membrane] => inositol phosphomannosylinositol phosphoceramide B' (C24) [Golgi] + diglyceride (1-18:1, 2-16:1) [Golgi membrane]
   Genes: Hanpo2_16414 or Hanpo2_16571 or Hanpo2_41957
   Note: Included by getModelFromHomology

1152. inositolphosphotransferase (PI (1-18:1, 2-16:1) MIPC-B' (C26)) (r_3375), EC 2.-.-.-
   mannosylinositol phosphorylceramide B' (C26) [Golgi] + 1-phosphatidyl-1D-myo-inositol (1-18:1, 2-16:1) [Golgi membrane] => inositol phosphomannosylinositol phosphoceramide B' (C26) [Golgi] + diglyceride (1-18:1, 2-16:1) [Golgi membrane]
   Genes: Hanpo2_16414 or Hanpo2_16571 or Hanpo2_41957
   Note: Included by getModelFromHomology

1153. inositolphosphotransferase (PI (1-18:1, 2-16:1) MIPC-B (C24)) (r_3383), EC 2.-.-.-
   mannosylinositol phosphorylceramide B (C24) [Golgi] + 1-phosphatidyl-1D-myo-inositol (1-18:1, 2-16:1) [Golgi membrane] => inositol phosphomannosylinositol phosphoceramide B (C24) [Golgi] + diglyceride (1-18:1, 2-16:1) [Golgi membrane]
   Genes: Hanpo2_16414 or Hanpo2_16571 or Hanpo2_41957
   Note: Included by getModelFromHomology

1154. inositolphosphotransferase (PI (1-18:1, 2-16:1) MIPC-B (C26)) (r_3391), EC 2.-.-.-
   mannosylinositol phosphorylceramide B (C26) [Golgi] + 1-phosphatidyl-1D-myo-inositol (1-18:1, 2-16:1) [Golgi membrane] => inositol phosphomannosylinositol phosphoceramide B (C26) [Golgi] + diglyceride (1-18:1, 2-16:1) [Golgi membrane]
   Genes: Hanpo2_16414 or Hanpo2_16571 or Hanpo2_41957
   Note: Included by getModelFromHomology

1155. inositolphosphotransferase (PI (1-18:1, 2-16:1) MIPC-C (C24)) (r_3399), EC 2.-.-.-
   mannosylinositol phosphorylceramide C (C24) [Golgi] + 1-phosphatidyl-1D-myo-inositol (1-18:1, 2-16:1) [Golgi membrane] => inositol phosphomannosylinositol phosphoceramide C (C24) [Golgi] + diglyceride (1-18:1, 2-16:1) [Golgi membrane]
   Genes: Hanpo2_16414 or Hanpo2_16571 or Hanpo2_41957
   Note: Included by getModelFromHomology

1156. inositolphosphotransferase (PI (1-18:1, 2-16:1) MIPC-C (C26)) (r_3407), EC 2.-.-.-
   mannosylinositol phosphorylceramide C (C26) [Golgi] + 1-phosphatidyl-1D-myo-inositol (1-18:1, 2-16:1) [Golgi membrane] => inositol phosphomannosylinositol phosphoceramide C (C26) [Golgi] + diglyceride (1-18:1, 2-16:1) [Golgi membrane]
   Genes: Hanpo2_16414 or Hanpo2_16571 or Hanpo2_41957
   Note: Included by getModelFromHomology

1157. inositolphosphotransferase (PI (1-18:1, 2-16:1) MIPC-D (C24)) (r_3415), EC 2.-.-.-
   mannosylinositol phosphorylceramide D (C24) [Golgi] + 1-phosphatidyl-1D-myo-inositol (1-18:1, 2-16:1) [Golgi membrane] => inositol phosphomannosylinositol phosphoceramide D (C24) [Golgi] + diglyceride (1-18:1, 2-16:1) [Golgi membrane]
   Genes: Hanpo2_16414 or Hanpo2_16571 or Hanpo2_41957
   Note: Included by getModelFromHomology

1158. inositolphosphotransferase (PI (1-18:1, 2-16:1) MIPC-D (C26)) (r_3423), EC 2.-.-.-
   mannosylinositol phosphorylceramide D (C26) [Golgi] + 1-phosphatidyl-1D-myo-inositol (1-18:1, 2-16:1) [Golgi membrane] => inositol phosphomannosylinositol phosphoceramide D (C26) [Golgi] + diglyceride (1-18:1, 2-16:1) [Golgi membrane]
   Genes: Hanpo2_16414 or Hanpo2_16571 or Hanpo2_41957
   Note: Included by getModelFromHomology

1159. IPC synthase (PI (1-18:1, 2-16:1) ceramide-1 (C24)) (r_3431), EC 2.-.-.-
   ceramide-1 (C24) [Golgi] + 1-phosphatidyl-1D-myo-inositol (1-18:1, 2-16:1) [Golgi membrane] => inositol-P-ceramide A (C24) [Golgi] + diglyceride (1-18:1, 2-16:1) [Golgi membrane]
   Genes: (Hanpo2_16688 and Hanpo2_16414) or Hanpo2_16571 or Hanpo2_41957
   Note: Included by getModelFromHomology

1160. IPC synthase (PI (1-18:1, 2-16:1) ceramide-1 (C26)) (r_3439), EC 2.-.-.-
   ceramide-1 (C26) [Golgi] + 1-phosphatidyl-1D-myo-inositol (1-18:1, 2-16:1) [Golgi membrane] => inositol-P-ceramide A (C26) [Golgi] + diglyceride (1-18:1, 2-16:1) [Golgi membrane]
   Genes: (Hanpo2_16688 and Hanpo2_16414) or Hanpo2_16571 or Hanpo2_41957
   Note: Included by getModelFromHomology

1161. IPC synthase (PI (1-18:1, 2-16:1) ceramide-2 (C24)) (r_3463), EC 2.-.-.-
   ceramide-2 (C24) [Golgi] + 1-phosphatidyl-1D-myo-inositol (1-18:1, 2-16:1) [Golgi membrane] => inositol-P-ceramide B (C24) [Golgi] + diglyceride (1-18:1, 2-16:1) [Golgi membrane]
   Genes: (Hanpo2_16688 and Hanpo2_16414) or Hanpo2_16571 or Hanpo2_41957
   Note: Included by getModelFromHomology

1162. IPC synthase (PI (1-18:1, 2-16:1) ceramide-2 (C26)) (r_3471), EC 2.-.-.-
   ceramide-2 (C26) [Golgi] + 1-phosphatidyl-1D-myo-inositol (1-18:1, 2-16:1) [Golgi membrane] => inositol-P-ceramide B (C26) [Golgi] + diglyceride (1-18:1, 2-16:1) [Golgi membrane]
   Genes: (Hanpo2_16688 and Hanpo2_16414) or Hanpo2_16571 or Hanpo2_41957
   Note: Included by getModelFromHomology

1163. IPC synthase (PI (1-18:1, 2-16:1) ceramide-4 (C24)) (r_3495), EC 2.-.-.-
   ceramide-4 (C24) [Golgi] + 1-phosphatidyl-1D-myo-inositol (1-18:1, 2-16:1) [Golgi membrane] => inositol-P-ceramide D (C24) [Golgi] + diglyceride (1-18:1, 2-16:1) [Golgi membrane]
   Genes: (Hanpo2_16688 and Hanpo2_16414) or Hanpo2_16571 or Hanpo2_41957
   Note: Included by getModelFromHomology

1164. IPC synthase (PI (1-18:1, 2-16:1) ceramide-4 (C26)) (r_3503), EC 2.-.-.-
   ceramide-4 (C26) [Golgi] + 1-phosphatidyl-1D-myo-inositol (1-18:1, 2-16:1) [Golgi membrane] => inositol-P-ceramide D (C26) [Golgi] + diglyceride (1-18:1, 2-16:1) [Golgi membrane]
   Genes: (Hanpo2_16688 and Hanpo2_16414) or Hanpo2_16571 or Hanpo2_41957
   Note: Included by getModelFromHomology